Pathway: Quorum sensing - Nitrososphaera viennensis
KEGG pathway nvn02024
Organism: Nitrososphaera viennensis (Prokaryotes > Archaea > Nitrososphaerota > Nitrososphaera)
Projected from a reference pathway through KEGG orthologs, so not all of it need apply to this organism.
Class: Cellular Processes > Cellular community - prokaryotes

## Genes
- trpE (NVIE_004770): anthranilate synthase component 1 [K01657; EC 4.1.3.27]
- trpG (NVIE_005390): anthranilate synthase component II [K01658; EC 4.1.3.27]
- lsrF (NVIE_008540): putative aldolase LsrF [K08321; EC 2.3.1.245]
- NVIE_016160: peptide/opine/nickel ABC uptake transporter, substrate-binding protein [K02035]
- appB (NVIE_016170): peptide/opine/nickel ABC uptake transporter, permease protein [K02033]
- dppC (NVIE_016180): peptide/opine/nickel ABC uptake transporter, permease protein [K02034]
- oppD (NVIE_003480): peptide/opine/nickel ABC uptake transporter, putative ATP-binding protein [K02031]
- ftsY (NVIE_030100): signal recognition particle receptor FtsY [K03110]
- srp54 (NVIE_016130): signal recognition particle SRP54 subunit protein [K03106; EC 3.6.5.4]
